Regulon: Oropetium_20150105_13141 targets
Species: Oropetium thomaeum
Database: PlantRegMap
Method: promoter motif matches that lie in conserved elements or pass the FunTFBS conservation filter

Targets with a functional binding site (FunTFBS) (36):
Oropetium_20150105_02782, Oropetium_20150105_27209, Oropetium_20150105_26103, Oropetium_20150105_08061, Oropetium_20150105_04430, Oropetium_20150105_18930, Oropetium_20150105_18039, Oropetium_20150105_17710, Oropetium_20150105_04334, Oropetium_20150105_21970, Oropetium_20150105_22078, Oropetium_20150105_24192, Oropetium_20150105_14399, Oropetium_20150105_02089, Oropetium_20150105_06159, Oropetium_20150105_09494, Oropetium_20150105_21329, Oropetium_20150105_24393, Oropetium_20150105_06857, Oropetium_20150105_24943, Oropetium_20150105_14620, Oropetium_20150105_06244, Oropetium_20150105_12509, Oropetium_20150105_01638, Oropetium_20150105_02078,
Oropetium_20150105_17677, Oropetium_20150105_17709, Oropetium_20150105_27294, Oropetium_20150105_25905, Oropetium_20150105_22060, Oropetium_20150105_07722, Oropetium_20150105_07167, Oropetium_20150105_12045, Oropetium_20150105_03149, Oropetium_20150105_12636, Oropetium_20150105_25392

Targets with a motif in a conserved element (115):
Oropetium_20150105_08517, Oropetium_20150105_21230, Oropetium_20150105_14956, Oropetium_20150105_25637, Oropetium_20150105_24241, Oropetium_20150105_17530, Oropetium_20150105_20448, Oropetium_20150105_16560, Oropetium_20150105_17891, Oropetium_20150105_07351, Oropetium_20150105_18427, Oropetium_20150105_07190, Oropetium_20150105_15508, Oropetium_20150105_08309, Oropetium_20150105_00056, Oropetium_20150105_19768, Oropetium_20150105_15559, Oropetium_20150105_08781, Oropetium_20150105_03699, Oropetium_20150105_02892, Oropetium_20150105_09049, Oropetium_20150105_20406, Oropetium_20150105_18093, Oropetium_20150105_11784, Oropetium_20150105_01234,
Oropetium_20150105_06910, Oropetium_20150105_25107, Oropetium_20150105_06832, Oropetium_20150105_19835, Oropetium_20150105_12356, Oropetium_20150105_08897, Oropetium_20150105_15820, Oropetium_20150105_24906, Oropetium_20150105_03021, Oropetium_20150105_08516, Oropetium_20150105_18885, Oropetium_20150105_05796, Oropetium_20150105_02988, Oropetium_20150105_28165, Oropetium_20150105_21486, Oropetium_20150105_24386, Oropetium_20150105_09688, Oropetium_20150105_03148, Oropetium_20150105_16092, Oropetium_20150105_06833, Oropetium_20150105_27825, Oropetium_20150105_08045, Oropetium_20150105_03985, Oropetium_20150105_07598, Oropetium_20150105_10842,
Oropetium_20150105_10562, Oropetium_20150105_05840, Oropetium_20150105_00957, Oropetium_20150105_24003, Oropetium_20150105_22032, Oropetium_20150105_12399, Oropetium_20150105_12083, Oropetium_20150105_27021, Oropetium_20150105_00727, Oropetium_20150105_13655, Oropetium_20150105_13408, Oropetium_20150105_01413, Oropetium_20150105_08306, Oropetium_20150105_11901, Oropetium_20150105_15521, Oropetium_20150105_06385, Oropetium_20150105_25920, Oropetium_20150105_23638, Oropetium_20150105_17231, Oropetium_20150105_00606, Oropetium_20150105_08002, Oropetium_20150105_16305, Oropetium_20150105_03653, Oropetium_20150105_26596, Oropetium_20150105_00947,
Oropetium_20150105_11495, Oropetium_20150105_17582, Oropetium_20150105_13437, Oropetium_20150105_06470, Oropetium_20150105_15804, Oropetium_20150105_23853, Oropetium_20150105_12182, Oropetium_20150105_12505, Oropetium_20150105_14284, Oropetium_20150105_25893, Oropetium_20150105_14128, Oropetium_20150105_21513, Oropetium_20150105_22715, Oropetium_20150105_07322, Oropetium_20150105_21976, Oropetium_20150105_00958, Oropetium_20150105_10999, Oropetium_20150105_18207, Oropetium_20150105_07417, Oropetium_20150105_16959, Oropetium_20150105_24379, Oropetium_20150105_11480, Oropetium_20150105_13222, Oropetium_20150105_13144, Oropetium_20150105_07182,
Oropetium_20150105_24204, Oropetium_20150105_15699, Oropetium_20150105_10998, Oropetium_20150105_23194, Oropetium_20150105_11050, Oropetium_20150105_14784, Oropetium_20150105_00414, Oropetium_20150105_09771, Oropetium_20150105_13050, Oropetium_20150105_27295, Oropetium_20150105_05573, Oropetium_20150105_01072, Oropetium_20150105_24552, Oropetium_20150105_03761, Oropetium_20150105_23487
